EMBL GEMs Auraticoccus monumenti MON 2 2: Aromatic Acid Breakdown
Organism: Auraticoccus monumenti MON 2 2
3 reactions and 2 genes.
The model file names no subsystems; reactions are grouped by the subsystem or pathway that their identifiers have in BiGG, VMH, KEGG or MetaCyc, so a group may be only a fragment of its pathway.

reaction | equation | compartment | EC | gene rule | PMID
3HOXPACt2pp: HPA permease | H+ [periplasm] + 3 Hydroxyphenylacetic acid [periplasm] => H+ [cytosol] + 3 Hydroxyphenylacetic acid [cytosol] | several | - | WP_090595369.1 | -
3HPAOX: HPA monooxygenase | H+ + NADH + O2 + 3 Hydroxyphenylacetic acid => H2O + NAD+ + 3-4-Dihydroxyphenylacetate | cytosol | 1.14.14.9 | - | -
PACt1: Phenylacetic acid transport via outer membrane porin | Phenylacetic acid [extracellular space] <=> Phenylacetic acid [periplasm] | several | - | WP_090592214.1 | -